# Vesicle trafficking > SNARE target membrane recognition and fusion complexes

Organism: Ostreococcus lucimarinus
Source: MapMan bin assignment (Mercator4 X4, Ensembl Plants 39)

Vesicle trafficking > SNARE target membrane recognition and fusion complexes > Qa-type SNARE components (5):
- OSTLU_27950 (predicted protein)
- OSTLU_39509 (predicted protein)
- OSTLU_6042 (hypothetical protein)
- OSTLU_33506 (predicted protein)
- OSTLU_5512 (hypothetical protein)

Vesicle trafficking > SNARE target membrane recognition and fusion complexes > Qb-type SNARE components (6):
- OSTLU_38773 (hypothetical protein)
- OSTLU_31153 (hypothetical protein)
- OSTLU_26300 (predicted protein)
- OSTLU_14095 (predicted protein)
- OSTLU_94170 (predicted protein)
- OSTLU_93609 (predicted protein)

Vesicle trafficking > SNARE target membrane recognition and fusion complexes > Qc-type SNARE components (5):
OSTLU_25974, OSTLU_31951, OSTLU_32692, OSTLU_34654, OSTLU_45798

Vesicle trafficking > SNARE target membrane recognition and fusion complexes > R-type SNARE longin components (3):
OSTLU_29604, OSTLU_32248, OSTLU_14089

Vesicle trafficking > SNARE target membrane recognition and fusion complexes > maintenance and regulation (1):
- OSTLU_49379 (hypothetical protein)

Identifier: 22.8
Parent bin: Vesicle trafficking
Child terms with annotated genes: Vesicle trafficking > SNARE target membrane recognition and fusion complexes > Qa-type SNARE components (5); Vesicle trafficking > SNARE target membrane recognition and fusion complexes > Qb-type SNARE components (6); Vesicle trafficking > SNARE target membrane recognition and fusion complexes > Qc-type SNARE components (5); Vesicle trafficking > SNARE target membrane recognition and fusion complexes > R-type SNARE longin components (3); Vesicle trafficking > SNARE target membrane recognition and fusion complexes > maintenance and regulation (1)
